Cdk9
Organism: Rattus norvegicus (translated from human by orthology)
Modification: phosphorylation
Protein name: Cyclin-dependent kinase 9

Substrates and sites (the sources may list a subunit or partner of the modifying enzyme):
- Amph: Ser272 [HPRD, PhosphoSite, phosphoELM]; Ser276 [HPRD, PhosphoSite, phosphoELM]; Ser285 [HPRD, PhosphoSite, phosphoELM]
- Ar: Ser61 [SIGNOR; PMID 28062857]
- Cdk9: Thr186 [HPRD, PhosphoSite, RLIMS-P, phosphoELM; PMID 16048649, 19741158, 21533037, 24832049, 27918433]; Ser347 [HPRD, KEA, PhosphoSite, RLIMS-P, dbPTM; PMID 18691976, 23518577, 10958691, 19369195]; Thr350 [RLIMS-P, dbPTM; PMID 16048649, 10958691, 19369195]; Ser353 [HPRD, PhosphoSite, dbPTM; PMID 10958691, 18691976, 19369195]; Thr354 [PhosphoSite, RLIMS-P, dbPTM; PMID 21533037, 10958691]; Ser357 [dbPTM; PMID 10958691]; Thr362 [KEA, PhosphoSite, dbPTM; PMID 18566585]; Thr363 [KEA, PhosphoSite, dbPTM; PMID 18566585]
- Csnk2a1: Thr344 [HPRD, PhosphoSite, phosphoELM]; Thr360 [HPRD, PhosphoSite, phosphoELM]; Ser362 [HPRD, PhosphoSite, phosphoELM]; Ser370 [HPRD, PhosphoSite, phosphoELM]
- Csnk2b: Ser209 [HPRD, PhosphoSite, phosphoELM]
- Dab1: Ser491 [HPRD, PhosphoSite, phosphoELM]
- Grin2a: Ser1232 [HPRD, phosphoELM]
- H1-4: Ser187 [PhosphoSite, SIGNOR, Sparser; PMID 28539972]
- Kif11: Thr926 [HPRD, PhosphoSite, phosphoELM]
- Lmna: Thr19 [HPRD, PhosphoSite, phosphoELM]; Ser22 [HPRD, PhosphoSite, phosphoELM]
- Lmnb1: Ser393 [HPRD, PhosphoSite, phosphoELM]
- Map2k1: Thr286 [HPRD, PhosphoSite, phosphoELM]
- Myc: Ser62 [SIGNOR, Sparser; PMID 31311847]
- NP+001100967: Ser665 [PhosphoSite]
- NP+001102066: Thr49 [PhosphoSite, SIGNOR; PMID 26728557]
- Ncoa2: Ser487 [HPRD, PhosphoSite, SIGNOR; PMID 29170386]; Ser493 [HPRD, PhosphoSite, SIGNOR; PMID 29170386]; Ser499 [HPRD, PhosphoSite, SIGNOR; PMID 29170386]
- Nes: Thr316 [HPRD, PhosphoSite, phosphoELM]
- Pak1: Thr211 [HPRD, PhosphoSite, phosphoELM]
- Polr2a: Ser1616 [KEA, PhosphoNetworks, PhosphoSite, SIGNOR, phosphoELM; PMID 14517250, 14662762, 24385927]; Ser1619 [PhosphoNetworks, PhosphoSite, phosphoELM]; Ser1878 [PhosphoNetworks, SIGNOR; PMID 24385927]; Ser1882 [PhosphoNetworks, SIGNOR; PMID 24385927]; Ser1917 [PhosphoNetworks, SIGNOR; PMID 24385927]; Ser1931 [PhosphoNetworks, SIGNOR; PMID 24385927]
- Pparg: Ser112 [HPRD, PhosphoSite, phosphoELM]
- Ppp1r1b: Thr75 [HPRD, PhosphoSite, phosphoELM]
- Psen1: Thr355 [HPRD, PhosphoSite, phosphoELM]
- Rb1: Ser242 [HPRD, PhosphoSite, phosphoELM]; Thr245 [HPRD, PhosphoSite, phosphoELM]; Thr366 [HPRD, PhosphoSite, phosphoELM]; Ser787 [HPRD, PhosphoSite]; Ser799 [HPRD, PhosphoSite, phosphoELM]; Ser803 [HPRD, PhosphoSite, phosphoELM]
- Rbl2: Thr639 [HPRD, PhosphoSite, phosphoELM]; Ser1064 [HPRD, PhosphoSite, phosphoELM]; Ser1108 [HPRD, PhosphoSite, phosphoELM]
- Smad1: Tyr187 [SIGNOR; PMID 19914161]; Ser195 [SIGNOR; PMID 19914161, 19914168]; Ser206 [SIGNOR; PMID 19914161]; Ser214 [SIGNOR; PMID 19914161, 19914168]
- Smad3: Thr179 [HPRD, PhosphoSite, SIGNOR, phosphoELM; PMID 19914161]; Ser208 [HPRD, PhosphoSite, SIGNOR, phosphoELM; PMID 19914161]; Ser213 [HPRD, PhosphoSite, SIGNOR, phosphoELM; PMID 19914161, 19914168]
- Src: Ser75 [HPRD, PhosphoSite, phosphoELM]
- Stmn1: Ser38 [HPRD, PhosphoSite, phosphoELM]
- Syn1: Ser549 [HPRD, PhosphoSite, phosphoELM]; Ser551 [HPRD, PhosphoSite, phosphoELM]
- Tp53: Ser313 [HPRD, KEA, PhosphoSite, SIGNOR, phosphoELM; PMID 10884347, 12064478, 17287340, 19413330, 19664995, 14702041, 16552184, 92065884, 24173284]; Ser390 [HPRD, KEA, PhosphoSite, REACH, RLIMS-P, SIGNOR, Sparser, phosphoELM; PMID 10348343, 10747897, 10884347, 19413330, 1088347, 16083285, 16552184, 9315650, 16741955, 23603988, 24202322, 24283650, 24286312]